A KEGG organism pathway
Organism: Brochothrix campestris (Prokaryotes > Bacteria > Bacilli > Brochothrix)
Projected from a reference pathway through KEGG orthologs, so not all of it need apply to this organism.
Only part of this genome's gene assignments is listed here.

Reactions
* Glycine => Ammonia. Glycine + Tetrahydrofolate + NAD+ <=> 5,10-Methylenetetrahydrofolate + Ammonia + CO2 + NADH + H+ (R01221, EC 1.4.1.27). Catalysed by glycine cleavage system T protein (aminomethyltransferase): gcvT (ACJYYY_04280).

The pathway described above: Glyoxylate and dicarboxylate metabolism - Brochothrix campestris
KEGG pathway bcam00630
Class: Metabolism > Carbohydrate metabolism
